A KEGG organism pathway
Organism: Emergencia timonensis (Prokaryotes > Bacteria > Clostridia > Emergencia)
Genes are placed on KEGG's reference pathway by orthology. The organism may not use every step.

Reactions
- Acetoacetyl-CoA => Acetyl-CoA. 2 Acetyl-CoA <=> CoA + Acetoacetyl-CoA (R00238, EC 2.3.1.9). Catalysed by acetyl-CoA C-acetyltransferase: thl_1 (CE91St48_05510), CE91St48_25520, CE91St48_13730, thl_2 (CE91St48_30880).
- L-Lysine <=> D-Lysine (R00460, EC 5.1.1.10). Catalysed by amino-acid racemase: ygeA (CE91St48_05080).
- Enzyme N6-(dihydrolipoyl)lysine => Enzyme N6-(lipoyl)lysine. Enzyme N6-(dihydrolipoyl)lysine + NAD+ <=> Enzyme N6-(lipoyl)lysine + NADH + H+ (R07618, EC 1.8.1.4). Catalysed by dihydrolipoyl dehydrogenase: acoL (CE91St48_33920), CE91St48_27720.
- L-Lysine <=> (3S)-3,6-Diaminohexanoate (R00461, EC 5.4.3.2). Catalysed by lysine 2,3-aminomutase: kamA (CE91St48_07390), CE91St48_35810.
- (3S)-3,6-Diaminohexanoate <=> (3S,5S)-3,5-Diaminohexanoate (R03275, EC 5.4.3.3). Catalysed by beta-lysine 5,6-aminomutase alpha subunit: CE91St48_07420; beta-lysine 5,6-aminomutase beta subunit: CE91St48_07430.
- (3S,5S)-3,5-Diaminohexanoate <=> (S)-5-Amino-3-oxohexanoic acid. (3S,5S)-3,5-Diaminohexanoate + H2O + NAD+ <=> (S)-5-Amino-3-oxohexanoic acid + Ammonia + NADH + H+ (R03349, EC 1.4.1.11). Catalysed by L-erythro-3,5-diaminohexanoate dehydrogenase: kdd_1 (CE91St48_07370), kdd_2 (CE91St48_07380).
- (S)-5-Amino-3-oxohexanoic acid => Acetoacetate + L-3-Aminobutyryl-CoA. (S)-5-Amino-3-oxohexanoic acid + Acetyl-CoA <=> L-3-Aminobutyryl-CoA + Acetoacetate (R10564, EC 2.3.1.247). Catalysed by 3-keto-5-aminohexanoate cleavage enzyme: kce_4 (CE91St48_34180), kce_1 (CE91St48_04090), kce_2 (CE91St48_09320), kce_3 (CE91St48_13780).
- L-3-Aminobutyryl-CoA => Crotonoyl-CoA. L-3-Aminobutyryl-CoA <=> Crotonoyl-CoA + Ammonia (R03030, EC 4.3.1.14). Catalysed by 3-aminobutyryl-CoA ammonia-lyase: kal (CE91St48_07350).
- Acetoacetate + Butanoyl-CoA => Acetoacetyl-CoA. Butanoyl-CoA + Acetoacetate <=> Butanoic acid + Acetoacetyl-CoA (R01365, EC 2.8.3.9). Catalysed by acetate CoA/acetoacetate CoA-transferase alpha subunit: CE91St48_07440; acetate CoA/acetoacetate CoA-transferase beta subunit: ctfB (CE91St48_07450).
- D-Lysine <=> (2R,5S)-2,5-Diaminohexanoate (R02852, EC 5.4.3.3). Catalysed by beta-lysine 5,6-aminomutase alpha subunit: CE91St48_07420; beta-lysine 5,6-aminomutase beta subunit: CE91St48_07430.
- (2R,5S)-2,5-Diaminohexanoate <=> 2-Amino-5-oxohexanoate. (2R,5S)-2,5-Diaminohexanoate + H2O + NAD+ <=> 2-Amino-5-oxohexanoate + Ammonia + NADH + H+ (R04687, EC 1.4.1.12). Catalysed by 2,4-diaminopentanoate dehydrogenase: ord (CE91St48_39740).
- (2R,5S)-2,5-Diaminohexanoate <=> 2-Amino-5-oxohexanoate. (2R,5S)-2,5-Diaminohexanoate + H2O + NADP+ <=> 2-Amino-5-oxohexanoate + Ammonia + NADPH + H+ (R04688, EC 1.4.1.12). Catalysed by 2,4-diaminopentanoate dehydrogenase: ord.
- 4-Trimethylammoniobutanal => 4-Trimethylammoniobutanoate. 4-Trimethylammoniobutanal + NAD+ + H2O <=> 4-Trimethylammoniobutanoate + NADH + H+ (R03283, EC 1.2.1.3). Catalysed by aldehyde dehydrogenase (NAD+): CE91St48_32360.

This pathway is Lysine degradation - Emergencia timonensis.
KEGG pathway etm00310
Class: Metabolism > Amino acid metabolism
